# Tryptophan metabolism - Leisingera methylohalidivorans
KEGG pathway lmd00380
Organism: Leisingera methylohalidivorans (Prokaryotes > Bacteria > Alphaproteobacteria > Leisingera)
Derived from the reference map by orthology, which does not show that the pathway is active here.
Only part of this genome's gene assignments is listed here.
Class: Metabolism > Amino acid metabolism

## Reactions
L-Tryptophan => L-Formylkynurenine. L-Tryptophan + Oxygen <=> L-Formylkynurenine (R00678, EC 1.13.11.11). Catalysed by tryptophan 2,3-dioxygenase: METH_12355.
L-Formylkynurenine => L-Kynurenine. L-Formylkynurenine + H2O <=> Formate + L-Kynurenine (R01959, EC 3.5.1.9). Catalysed by arylformamidase: METH_15320.
3-Hydroxy-L-kynurenine => 3-Hydroxyanthranilate. 3-Hydroxy-L-kynurenine + H2O <=> 3-Hydroxyanthranilate + L-Alanine (R02668, EC 3.7.1.3). Catalysed by kynureninase: METH_12350.
5-Hydroxy-L-tryptophan => Serotonin. 5-Hydroxy-L-tryptophan <=> Serotonin + CO2 (R02701, EC 4.1.1.28). Catalysed by aromatic-L-amino-acid/L-tryptophan decarboxylase: METH_06295, METH_18575.
L-Tryptophan => Tryptamine. L-Tryptophan <=> Tryptamine + CO2 (R00685, EC 4.1.1.105, 4.1.1.28). Catalysed by aromatic-L-amino-acid/L-tryptophan decarboxylase: METH_06295, METH_18575.
3-Hydroxyanthranilate => Cinnavalininate. 2 3-Hydroxyanthranilate + 4 Oxygen <=> Cinnavalininate + 2 Superoxide + 2 Hydrogen peroxide + 2 H+ (R02670, EC 1.11.1.21). Catalysed by catalase-peroxidase: METH_04640.
Indole-3-acetaldehyde => Indole-3-acetate. Indole-3-acetaldehyde + NAD+ + H2O <=> Indole-3-acetate + NADH + H+ (R02678, EC 1.2.1.3). Catalysed by aldehyde dehydrogenase (NAD+): METH_00090, METH_00140, METH_03860, METH_19010, METH_21530, METH_21615.
(Indol-3-yl)acetamide => Indole-3-acetate. (Indol-3-yl)acetamide + H2O <=> Indole-3-acetate + Ammonia (R03096, EC 3.5.1.4). Catalysed by amidase: METH_07090, METH_22320.
3-Indoleacetonitrile => (Indol-3-yl)acetamide. (Indol-3-yl)acetamide <=> 3-Indoleacetonitrile + H2O (R04020, EC 4.2.1.84). Catalysed by nitrile hydratase subunit alpha: METH_05510; nitrile hydratase subunit beta: METH_05515.
L-Formylkynurenine => Formylanthranilate. L-Formylkynurenine + H2O <=> Formylanthranilate + L-Alanine (R03936, EC 3.7.1.3). Catalysed by kynureninase: METH_12350.
Formylanthranilate => Anthranilate. Formylanthranilate + H2O <=> Formate + Anthranilate (R00988, EC 3.5.1.9). Catalysed by arylformamidase: METH_15320.
L-Kynurenine => Anthranilate. L-Kynurenine + H2O <=> Anthranilate + L-Alanine (R00987, EC 3.7.1.3). Catalysed by kynureninase: METH_12350.
2-Oxoadipate => Glutaryl-CoA. 2-Oxoadipate + CoA + NAD+ <=> Glutaryl-CoA + CO2 + NADH + H+ (R01933, EC 1.2.1.-). Catalysed by dihydrolipoyl dehydrogenase: METH_03255, METH_09160, METH_14605, METH_21160; 2-oxoglutarate dehydrogenase E2 component (dihydrolipoamide succinyltransferase): METH_03265.
Glutaryl-CoA => Crotonoyl-CoA. Glutaryl-CoA + Electron-transferring flavoprotein <=> Crotonoyl-CoA + Reduced electron-transferring flavoprotein + CO2 (R02488, EC 1.3.8.6). Catalysed by glutaryl-CoA dehydrogenase: METH_08405.
Crotonoyl-CoA => (S)-3-Hydroxybutanoyl-CoA. (S)-3-Hydroxybutanoyl-CoA <=> Crotonoyl-CoA + H2O (R03026, EC 4.2.1.17). Catalysed by 3-hydroxyacyl-CoA dehydrogenase / enoyl-CoA hydratase / 3-hydroxybutyryl-CoA epimerase: METH_07170.
(S)-3-Hydroxybutanoyl-CoA => Acetoacetyl-CoA. (S)-3-Hydroxybutanoyl-CoA + NAD+ <=> Acetoacetyl-CoA + NADH + H+ (R01975, EC 1.1.1.35). Catalysed by 3-hydroxyacyl-CoA dehydrogenase / enoyl-CoA hydratase / 3-hydroxybutyryl-CoA epimerase: METH_07170.
Acetoacetyl-CoA => Acetyl-CoA. 2 Acetyl-CoA <=> CoA + Acetoacetyl-CoA (R00238, EC 2.3.1.9). Catalysed by acetyl-CoA C-acetyltransferase: METH_03175, METH_07180, METH_19140, METH_21075.
5-Hydroxy-N-formylkynurenine => 5-Hydroxykynurenine. 5-Hydroxy-N-formylkynurenine + H2O <=> 5-Hydroxykynurenine + Formate (R04911, EC 3.5.1.9). Catalysed by arylformamidase: METH_15320.
5-Hydroxykynurenine => 5-Hydroxykynurenamine. 5-Hydroxykynurenamine + CO2 <=> 5-Hydroxykynurenine (R04909, EC 4.1.1.28). Catalysed by aromatic-L-amino-acid/L-tryptophan decarboxylase: METH_06295, METH_18575.
5-Hydroxyindoleacetaldehyde => 5-Hydroxyindoleacetate. 5-Hydroxyindoleacetaldehyde + NAD+ + H2O <=> 5-Hydroxyindoleacetate + H+ + NADH (R04903, EC 1.2.1.3). Catalysed by aldehyde dehydrogenase (NAD+): METH_00090, METH_00140, METH_03860, METH_19010, METH_21530, METH_21615.
